A KEGG organism pathway
Organism: Luteolibacter ambystomatis (Prokaryotes > Bacteria > Verrucomicrobiota > Luteolibacter)
The steps and any description are KEGG's general ones. This genome's genes are matched to them by orthology.

Reactions:
7-Methyl-3-oxo-6-octenoyl-CoA => 5-Methylhex-4-enoyl-CoA. 7-Methyl-3-oxo-6-octenoyl-CoA + CoA <=> 5-Methylhex-4-enoyl-CoA + Acetyl-CoA (R08091, EC 2.3.1.16). Catalysed by acetyl-CoA acyltransferase: KBB96_12875.
(2E)-5-Methylhexa-2,4-dienoyl-CoA => 3-Hydroxy-5-methylhex-4-enoyl-CoA. (2E)-5-Methylhexa-2,4-dienoyl-CoA + H2O <=> 3-Hydroxy-5-methylhex-4-enoyl-CoA (R08093, EC 4.2.1.17). Catalysed by 3-hydroxyacyl-CoA dehydrogenase / enoyl-CoA hydratase / 3-hydroxybutyryl-CoA epimerase: KBB96_12880.
3-Hydroxy-5-methylhex-4-enoyl-CoA => 5-Methyl-3-oxo-4-hexenoyl-CoA. 3-Hydroxy-5-methylhex-4-enoyl-CoA + NAD+ <=> 5-Methyl-3-oxo-4-hexenoyl-CoA + NADH + H+ (R08094, EC 1.1.1.35). Catalysed by 3-hydroxyacyl-CoA dehydrogenase / enoyl-CoA hydratase / 3-hydroxybutyryl-CoA epimerase: KBB96_12880.
5-Methyl-3-oxo-4-hexenoyl-CoA => 3-Methylcrotonyl-CoA. 5-Methyl-3-oxo-4-hexenoyl-CoA + CoA <=> 3-Methylcrotonyl-CoA + Acetyl-CoA (R08095, EC 2.3.1.16). Catalysed by acetyl-CoA acyltransferase: KBB96_12875.
cis-2-Methyl-5-isopropylhexa-2,5-dienoyl-CoA => 3-Hydroxy-2,6-dimethyl-5-methylene-heptanoyl-CoA. cis-2-Methyl-5-isopropylhexa-2,5-dienoyl-CoA + H2O <=> 3-Hydroxy-2,6-dimethyl-5-methylene-heptanoyl-CoA (R06411, EC 4.2.1.17). Catalysed by 3-hydroxyacyl-CoA dehydrogenase / enoyl-CoA hydratase / 3-hydroxybutyryl-CoA epimerase: KBB96_12880.
trans-2-Methyl-5-isopropylhexa-2,5-dienoyl-CoA => 3-Hydroxy-2,6-dimethyl-5-methylene-heptanoyl-CoA. trans-2-Methyl-5-isopropylhexa-2,5-dienoyl-CoA + H2O <=> 3-Hydroxy-2,6-dimethyl-5-methylene-heptanoyl-CoA (R06412, EC 4.2.1.17). Catalysed by 3-hydroxyacyl-CoA dehydrogenase / enoyl-CoA hydratase / 3-hydroxybutyryl-CoA epimerase: KBB96_12880.

Name of this pathway: Pinene, camphor and geraniol degradation - Luteolibacter ambystomatis
KEGG pathway lamb00907
Class: Metabolism > Metabolism of terpenoids and polyketides
